A KEGG organism pathway
Organism: Dyella terrae (Prokaryotes > Bacteria > other Gammaproteobacteria > Dyella)
Genes are placed on KEGG's reference pathway by orthology. The organism may not use every step.

Reaction sequence 1
1. D-Galactonate => 2-Dehydro-3-deoxy-D-galactonate. D-Galactonate <=> 2-Dehydro-3-deoxy-D-galactonate + H2O (R03033, EC 4.2.1.6). Catalysed by galactonate dehydratase: DYST_03392, DYST_00358, DYST_00565, DYST_01453.
2. 2-Dehydro-3-deoxy-D-galactonate => 2-Dehydro-3-deoxy-6-phospho-D-galactonate. ATP + 2-Dehydro-3-deoxy-D-galactonate <=> ADP + 2-Dehydro-3-deoxy-6-phospho-D-galactonate (R03387, EC 2.7.1.58). Catalysed by 2-dehydro-3-deoxygalactonokinase: DYST_03394, DYST_00567.
3. 2-Dehydro-3-deoxy-6-phospho-D-galactonate => D-Glyceraldehyde 3-phosphate. 2-Dehydro-3-deoxy-6-phospho-D-galactonate <=> Pyruvate + D-Glyceraldehyde 3-phosphate (R01064, EC 4.1.2.21). Catalysed by 2-dehydro-3-deoxyphosphogalactonate aldolase: DYST_03393, DYST_00566.
4. D-Glyceraldehyde 3-phosphate => 3-Phospho-D-glyceroyl phosphate. D-Glyceraldehyde 3-phosphate + Orthophosphate + NAD+ <=> 3-Phospho-D-glyceroyl phosphate + NADH + H+ (R01061, EC 1.2.1.12). Catalysed by glyceraldehyde 3-phosphate dehydrogenase (phosphorylating): DYST_02161.
5. 3-Phospho-D-glyceroyl phosphate => 3-Phospho-D-glycerate. ATP + 3-Phospho-D-glycerate <=> ADP + 3-Phospho-D-glyceroyl phosphate (R01512, EC 2.7.2.3). Catalysed by phosphoglycerate kinase: DYST_02151.

Reaction sequence 2 (genes listed for only part of it)
1. D-Galactose <=> alpha-D-Galactose (R10619, EC 5.1.3.3). Catalysed by aldose 1-epimerase: DYST_00571, DYST_02941.
2. alpha-D-Galactose => alpha-D-Galactose 1-phosphate. Reaction R01092. No gene is listed for this step.
3. alpha-D-Galactose 1-phosphate + UDP-glucose <=> UDP-alpha-D-galactose + D-Glucose 1-phosphate. Reaction R00955. No gene is listed for this step.
4. UDP-alpha-D-galactose <=> UDP-glucose. UDP-glucose <=> UDP-alpha-D-galactose (R00291, EC 5.1.3.2). Catalysed by UDP-glucose 4-epimerase: DYST_02218, DYST_02585, DYST_03208, DYST_00945.

Further reactions
- D-Tagatose 6-phosphate <=> D-Tagatose 1,6-bisphosphate. D-Tagatose 6-phosphate + ATP <=> D-Tagatose 1,6-bisphosphate + ADP (R03236, EC 2.7.1.11). Catalysed by ATP-dependent phosphofructokinase / diphosphate-dependent phosphofructokinase: DYST_02416.
- alpha-D-Glucose <=> alpha-D-Glucose 6-phosphate. ATP + alpha-D-Glucose <=> ADP + alpha-D-Glucose 6-phosphate (R01786, EC 2.7.1.2). Catalysed by glucokinase: DYST_02793, DYST_02843, DYST_02853, DYST_00561.
- Galactan => D-Galactose. Galactan + H2O <=> D-Galactose + Galactan (R01105, EC 3.2.1.23). Catalysed by beta-galactosidase: DYST_01103.
- alpha-D-Galactosyl-(1->3)-1D-myo-inositol <=> D-Galactose + myo-Inositol. alpha-D-Galactosyl-(1->3)-1D-myo-inositol + H2O <=> myo-Inositol + D-Galactose (R01194, EC 3.2.1.22). Catalysed by alpha-galactosidase: DYST_00574.
- Raffinose => Sucrose. Raffinose + H2O <=> D-Galactose + Sucrose (R01103, EC 3.2.1.22). Catalysed by alpha-galactosidase: DYST_00574.
- Sucrose => D-Glucose + D-Fructose. Sucrose + H2O <=> D-Fructose + D-Glucose (R00801, EC 3.2.1.20). Catalysed by alpha-glucosidase: DYST_02494, treA (DYST_02497).
- Melibiose => D-Galactose + D-Glucose. Melibiose + H2O <=> D-Galactose + D-Glucose (R01101, EC 3.2.1.22). Catalysed by alpha-galactosidase: DYST_00574.
- Stachyose => D-Galactose + Raffinose. Stachyose + H2O <=> Raffinose + D-Galactose (R03634, EC 3.2.1.22). Catalysed by alpha-galactosidase: DYST_00574.
- D-Gal alpha 1->6D-Gal alpha 1->6D-Glucose => Melibiose + D-Galactose. D-Gal alpha 1->6D-Gal alpha 1->6D-Glucose + H2O <=> D-Galactose + Melibiose (R05549, EC 3.2.1.22). Catalysed by alpha-galactosidase: DYST_00574.
- D-Glucose 1-phosphate <=> UDP-glucose. UTP + D-Glucose 1-phosphate <=> Diphosphate + UDP-glucose (R00289, EC 2.7.7.9). Catalysed by UTP--glucose-1-phosphate uridylyltransferase: DYST_00121.
- D-Glucose 1-phosphate <=> alpha-D-Glucose 6-phosphate (R00959, EC 5.4.2.2). Catalysed by phosphoglucomutase: DYST_00302, DYST_00762; phosphomannomutase / phosphoglucomutase: DYST_02121, DYST_02974.
- 3-beta-D-Galactosyl-sn-glycerol <=> Glycerol + D-Galactose. 3-beta-D-Galactosyl-sn-glycerol + H2O <=> D-Galactose + Glycerol (R01104, EC 3.2.1.22). Catalysed by alpha-galactosidase: DYST_00574.
- Epimelibiose <=> D-Mannose + D-Galactose. Epimelibiose + H2O <=> D-Mannose + D-Galactose (R01329, EC 3.2.1.22). Catalysed by alpha-galactosidase: DYST_00574.
- Melibiitol <=> D-Sorbitol + D-Galactose. Melibiitol + H2O <=> D-Sorbitol + D-Galactose (R02926, EC 3.2.1.22). Catalysed by alpha-galactosidase: DYST_00574.
- D-Galactosamine 6-phosphate => D-Tagatose 6-phosphate. D-Galactosamine 6-phosphate + H2O <=> D-Tagatose 6-phosphate + Ammonia (R08365, EC 3.5.99.-). Catalysed by D-galactosamine 6-phosphate deaminase/isomerase: DYST_01628.

The pathway described above: Galactose metabolism - Dyella terrae
KEGG pathway dta00052
Class: Metabolism > Carbohydrate metabolism

Modules complete in this genome
- Galactonate degradation, De Ley-Doudoroff pathway, galactonate => glycerate-3P (M00552)
